One subsystem of KBase model GCF_000022885.2, a genome-scale metabolic model of Edwardsiella ictaluri 93-146: 17 reactions and 17 genes.
The model file names no subsystems; reactions are grouped by the subsystem or pathway that their identifiers have in BiGG, VMH, KEGG or MetaCyc, so a group may be only a fragment of its pathway.

1. L-Tyrosine:2-oxoglutarate aminotransferase, EC 2.6.1.1, 2.6.1.5, 2.6.1.57
   2-Oxoglutarate + L-Tyrosine <=> L-Glutamate + p-hydroxyphenylpyruvate  (cytosol)
   Genes: (NT01EI_RS06055 and NT01EI_RS10205) or NT01EI_RS15510 or NT01EI_RS11120

2. chorismate pyruvate-lyase (4-hydroxybenzoate-forming), EC 4.1.3.40
   Chorismate => Pyruvate + 4-Hydroxybenzoate  (cytosol)
   Genes: NT01EI_RS00980

3. solanesyl-diphosphate:4-hydroxybenzoate nonaprenyltransferase, EC 2.5.1.39
   4-Hydroxybenzoate + Solanesyl diphosphate <=> PPi + H+ + Nonaprenyl-4-hydroxybenzoate  (cytosol)
   Genes: NT01EI_RS00985

4. all-trans-octaprenyl-diphosphate:4-hydroxybenzoate 3-octaprenyltransferase, EC 2.5.1.-, 2.5.1.39
   4-Hydroxybenzoate + Farnesylfarnesylgeraniol => PPi + H+ + 3-Octaprenyl-4-hydroxybenzoate  (cytosol)
   Genes: NT01EI_RS00985

5. 3-octaprenyl-4-hydroxybenzoate carboxy-lyase, EC 4.1.1.-
   H+ + 3-Octaprenyl-4-hydroxybenzoate => CO2 + 2-Octaprenylphenol  (cytosol)
   Genes: NT01EI_RS00660 or NT01EI_RS11775

6. rxn03394, EC 1.14.13.-
   NADPH + O2 + H+ + 2-Octaprenylphenol => H2O + NADP + 2-Octaprenyl-6-hydroxyphenol  (cytosol)
   Genes: NT01EI_RS00620

7. S-adenosyl-L-methionine:3-(all-trans-octaprenyl)benzene-1,2-diol 2-O-methyltransferase, EC 2.1.1.222
   S-Adenosyl-L-methionine + 2-Octaprenyl-6-hydroxyphenol <=> S-Adenosyl-homocysteine + H+ + 2-Octaprenyl-6-methoxyphenol  (cytosol)
   Genes: NT01EI_RS11405

8. 3-demethylubiquinone-9 3-o-methyltransferase, EC 2.1.1.64
   S-Adenosyl-L-methionine + 2-Octaprenyl-3-methyl-5-hydroxy-6-methoxy-1,4-benzoquinone <=> S-Adenosyl-homocysteine + H+ + Ubiquinone-8  (cytosol)
   Genes: NT01EI_RS11405

9. Chorismate hydroxymutase, EC 5.4.4.2, 5.4.99.6
   Chorismate <=> Isochorismate  (cytosol)
   Genes: NT01EI_RS11505 or NT01EI_RS11505

10. 2-succinyl-5-enolpyruvyl-6-hydroxy-3-cyclohexene-1-carboxylate synthase, EC 2.2.1.9
   2-Oxoglutarate + H+ + Isochorismate => CO2 + 2-Succinyl-5-enolpyruvyl-6-hydroxy-3-cyclohexene-1-carboxylate  (cytosol)
   Genes: NT01EI_RS11500

11. 2-succinyl-6-hydroxy-2,4-cyclohexadiene-1-carboxylate synthase, EC 4.2.99.20
   2-Succinyl-5-enolpyruvyl-6-hydroxy-3-cyclohexene-1-carboxylate => Pyruvate + SHCHC  (cytosol)
   Genes: NT01EI_RS11495

12. (1R,6R)-6-hydroxy-2-succinylcyclohexa-2,4-diene-1-carboxylate hydrolyase (2-succinylbenzoate-forming), EC 4.2.1.113
   SHCHC => H2O + Succinylbenzoate  (cytosol)
   Genes: NT01EI_RS11485

13. O-Succinylbenzoate:CoA ligase (AMP-forming), EC 6.2.1.26
   ATP + CoA + Succinylbenzoate => PPi + AMP + H+ + Succinylbenzoyl-CoA  (cytosol)
   Genes: NT01EI_RS11480

14. O-Succinylbenzoyl-CoA 1,4-dihydroxy-2-naphthoate-lyase, EC 4.1.3.36
   Succinylbenzoyl-CoA => CoA + 1-4-Dihydroxy-2-naphthoate  (cytosol)
   Genes: NT01EI_RS11490

15. 4-(2-carboxyphenyl)-4-oxobutanoyl-CoA dehydratase (cyclizing), EC 4.1.3.36
   H+ + Succinylbenzoyl-CoA => H2O + 1,4-Dihydroxy-2-naphthoyl-CoA  (cytosol)
   Genes: NT01EI_RS11490

16. rxn03397_c0, EC 2.1.1.201
   S-Adenosyl-L-methionine + 2-Octaprenyl-6-methoxy-1,4-benzoquinone => S-Adenosyl-homocysteine + H+ + 2-Octaprenyl-3-methyl-6-methoxy-1,4-benzoquinone  (cytosol)

17. 2-Octaprenyl-3-methyl-6-methoxy-1,4-benzoquinone ,NADPH2:oxygen oxidoreductase, EC 1.14.13.-
   NADPH + O2 + H+ + 2-Octaprenyl-3-methyl-6-methoxy-1,4-benzoquinone => H2O + NADP + 2-Octaprenyl-3-methyl-5-hydroxy-6-methoxy-1,4-benzoquinone  (cytosol)
   Genes: NT01EI_RS12760

Subsystem: Ubiquinone and other terpenoid-quinone biosynthesis